Organism: Geobacillus kaustophilus HTA426. Proteins placed by automatic annotation (unreviewed entries).

Sub-pathway: FMN from riboflavin (ATP route)
Step 1 of 1: riboflavin kinase (EC 2.7.1.26); FAD synthase (EC 2.7.7.2). Genes: GK1267 (Q5L0I4)
  riboflavin + ATP = FMN + ADP + H(+) [RHEA:14357]
  FMN + ATP + H(+) = FAD + diphosphate [RHEA:17237]

Pathway: FMN biosynthesis (cofactor biosynthesis) in Geobacillus kaustophilus HTA426.
